Amino Acid Metabolism in Roseivivax isoporae LMG 25204
Subsystem of EMBL GEMs Roseivivax isoporae LMG 25204, a genome-scale metabolic model of Roseivivax isoporae LMG 25204. It holds 8 reactions and 5 genes.
The model file names no subsystems; reactions are grouped by the subsystem or pathway that their identifiers have in BiGG, VMH, KEGG or MetaCyc, so a group may be only a fragment of its pathway.

1. L-alanine dehydrogenase, EC 1.4.1.1
   L-Alanine + H2O + Nicotinamide adenine dinucleotide → H+ + Nicotinamide adenine dinucleotide - reduced + Ammonium + Pyruvate  (cytosol)
   Genes: WP_043774198.1

2. Citramalate synthase
   Acetyl-CoA + H2O + Pyruvate → Coenzyme A + H+ + Citramalate  (cytosol)
   Genes: WP_043765970.1

3. Citramalate dehydratase
   Citramalate ⇌ H2O + Citraconate  (cytosol)

4. 3-methylmalate hydratase, EC 4.2.1.35
   H2O + Citraconate ⇌ D-erythro-3-Methylmalate  (cytosol)

5. 3-methylmalate dehydrogenase, EC 1.1.1
   Nicotinamide adenine dinucleotide + D-erythro-3-Methylmalate → H+ + Nicotinamide adenine dinucleotide - reduced + 2-methyl-3-oxosuccinate  (cytosol)
   Genes: WP_043774640.1

6. 2-methyl-3-oxosuccinate decarboxylation, EC 4.1.1.3
   H+ + 2-methyl-3-oxosuccinate → 2-Oxobutanoate + CO2  (cytosol)
   Genes: none (spontaneous)

7. Ornithine transacetylase, EC 2.3.1.35
   N2-Acetyl-L-ornithine + L-Glutamate ⇌ N-Acetyl-L-glutamate + Ornithine  (cytosol)
   Genes: WP_043765682.1 or WP_043773212.1

8. Phosphoserine:homoserine phosphotransferase
   L-Homoserine + O-Phospho-L-serine → O-Phospho-L-homoserine + L-Serine  (cytosol)